Cell wall organisation > hemicellulose > arabinogalactan > biosynthesis > beta-1,6-glucuronosyltransferase
Allium sativum, MapMan bin assignment (PLAZA 5.0)

Identifier: 21.2.5.1.3
Parent bin: Cell wall organisation > hemicellulose > arabinogalactan > biosynthesis

Genes assigned to this bin (1):
- Asa7G03836
